Protein modification > targeting peptide maturation > endomembrane system > gamma secretase complex
Magnolia biondii, MapMan bin assignment (PLAZA 5.0)

Identifier: 18.11.1.5
Parent bin: Protein modification > targeting peptide maturation > endomembrane system
Child terms with annotated genes: Protein modification > targeting peptide maturation > endomembrane system > gamma secretase complex > catalytic component PS (2); Protein modification > targeting peptide maturation > endomembrane system > gamma secretase complex > component NCT (1)

Protein modification > targeting peptide maturation > endomembrane system > gamma secretase complex > catalytic component PS (2):
- MBI19_g07613_MAGBIO
- MBI13_g33868_MAGBIO

Protein modification > targeting peptide maturation > endomembrane system > gamma secretase complex > component NCT (1):
MBI13_g24909_MAGBIO
